GMP biosynthesis in Rhodoluna lacicola

Class: Purine metabolism. Proteins placed by automatic annotation (unreviewed entries).

Sub-pathway: GMP from XMP (L-Gln route)
Step 1 of 1: GMP synthase (glutamine-hydrolyzing) (EC 6.3.5.2). Genes: guaA (Rhola_00011870, A0A060JGW7)
  XMP + L-glutamine + ATP + H2O = GMP + L-glutamate + AMP + diphosphate + 2 H(+) [RHEA:11680]
